Organism: Glycine max
Source: MapMan bin assignment (PLAZA 5.0)

Subgroup 1 (6):
LOC100805950, LOC100784099, LOC100805852, LOC100815696, LOC100775688, LOC100783618

Hydrolysis activating (5):
LOC100777906, LOC100778073, LOC100792481, LOC100796346, LOC100796565

Recycling (15):
LOC100799460, LOC100784894, LOC100785938, LOC100801044, LOC100807877, LOC100778545, LOC100788809, LOC100818977, LOC100799015, LOC100808764, LOC100795256, LOC100783346, LOC100775998, LOC100778711, LOC102669842

Subgroup 4 (2):
- LOC100789838 (basic leucine zipper and W2 domain-containing protein 2-like)
- LOC100782537 (basic leucine zipper and W2 domain-containing protein 2)

Kinase (1):
LOC100797996

Kinase co-activator (2):
LOC100789856, LOC100811808

Kinase regulator (2):
LOC100790412, LOC547980

MapMan bin: Protein biosynthesis > translation initiation > Pre-Initiation Complex (PIC) module > eIF2 Met-tRNA binding factor activity
Identifier: 17.4.1.2
Parent bin: Protein biosynthesis > translation initiation > Pre-Initiation Complex (PIC) module
Child terms with annotated genes: Protein biosynthesis > translation initiation > Pre-Initiation Complex (PIC) module > eIF2 Met-tRNA binding factor activity > eIF2 Met-tRNA binding factor complex (6); Protein biosynthesis > translation initiation > Pre-Initiation Complex (PIC) module > eIF2 Met-tRNA binding factor activity > eIF2-GTP hydrolysis activating factor (eIF5) (5); Protein biosynthesis > translation initiation > Pre-Initiation Complex (PIC) module > eIF2 Met-tRNA binding factor activity > eIF2-GDP recycling complex (eIF2B) (15); Protein biosynthesis > translation initiation > Pre-Initiation Complex (PIC) module > eIF2 Met-tRNA binding factor activity > eIF2-regulatory factor (eIF5C) (2); Protein biosynthesis > translation initiation > Pre-Initiation Complex (PIC) module > eIF2 Met-tRNA binding factor activity > eIF2-alpha kinase (GCN2) (1); Protein biosynthesis > translation initiation > Pre-Initiation Complex (PIC) module > eIF2 Met-tRNA binding factor activity > eIF2-alpha kinase co-activator (ILITHYIA/GCN1) (2); Protein biosynthesis > translation initiation > Pre-Initiation Complex (PIC) module > eIF2 Met-tRNA binding factor activity > eIF2-alpha kinase regulator (GCN20) (2)
